DTTP biosynthesis in Mucilaginibacter psychrotolerans

Class: Pyrimidine metabolism. Proteins placed by automatic annotation (unreviewed entries).

Member: thymidylate synthase (EC 2.1.1.45). Genes: thyA (E2R66_17115, A0A4Y8SAE2)
  dUMP + (6R)-5,10-methylene-5,6,7,8-tetrahydrofolate = 7,8-dihydrofolate + dTMP [RHEA:12104]
